A KEGG organism pathway
Organism: Danio rerio (zebrafish) (Eukaryotes > Animals > Fishes > Cypriniformes)
The steps and any description are KEGG's general ones. This genome's genes are matched to them by orthology.

[Genes]
  itgb3b (100001836): integrin beta-3b precursor [K06493]
  nectin1a (100136836): poliovirus receptor-related protein 1 [K06081]
  tnfrsf14 (100535903): tumor necrosis factor receptor superfamily member 5 isoform X1 [K05152]
  itga5 (386787): integrin alpha-5 precursor [K06484]
  igf2r (557061): cation-independent mannose-6-phosphate receptor precursor [K06564]
  nectin1b (557665): poliovirus receptor-related 1b [K06081]
  si:ch73-22o12.1 (560816): poliovirus receptor-related protein 2-like; K06531 poliovirus receptor-related protein 2 [K06531]
  pvrl2l (560933): poliovirus receptor-related protein 2 [K06531]
  ide (561390): insulysin [K01408; EC 3.4.24.56]
  itgb3a (564266): integrin beta-3a precursor [K06493]
  zgc:153631 (751714): uncharacterized protein LOC751714 isoform 1 [K05152]
  zgc:153759 (791704): uncharacterized protein LOC791704 precursor [K05152]
  798191: tumor necrosis factor receptor superfamily member 14 [K05152]

Name of this pathway: Virion - Herpesvirus - Danio rerio (zebrafish)
KEGG pathway dre03266
Class: Genetic Information Processing > Information processing in viruses
